Pathway: Efferocytosis - Alnus glutinosa (common alder)
KEGG pathway aglu04148
Organism: Alnus glutinosa (common alder) (Eukaryotes > Plants > Eudicots > Birch family)
Derived from the reference map by orthology, which does not show that the pathway is active here.
Class: Cellular Processes > Transport and catabolism

Interactions and regulation (reference wiring, genes placed by orthology)
Key: -> activation, -| inhibition, => induced expression, =| repressed expression, --- binding, -+- dissociation, ..> indirect effect, -/- lost interaction, ... state change.
133867739 [DRS2]/133872547 [DRS2]/133878828 [DRS2] --- 133859480 [TMEM30]/133868513 [TMEM30]/133874862 [TMEM30]
133867739 [DRS2]/133872547 [DRS2]/133878828 [DRS2] ... Phosphatidylserine
133857605 [MAP2K1] phosphorylates 133877666 [ERK]
133877666 [ERK] => 133870421 [ATP2A] (indirect effect)
133857874 [RAB5A] group (133857874 [RAB5A], 133863359 [RAB5A], 133863363 [RAB5A], 133863364 [RAB5A], 133863370 [RAB5A], 133863890 [RAB5A], 133864997 [RAB5A], 133868350 [RAB5A]) --- 133867613 [VPS3] group (133867613 [VPS3], 133862590 [VPS8], 133851419 [VPS11], 133877565 [VPS16], 133860785 [VPS18], 133864099 [VPS33A])
S-Adenosyl-L-methionine -> 133851097 [DNMT3]
133851097 [DNMT3] -| 133861518 [DUSP2S] (indirect effect)
133861518 [DUSP2S] -| 133877666 [ERK]
133864963 [PQLC2] ... L-Arginine
133851419 [VPS11] group (133851419 [VPS11], 133877565 [VPS16], 133860785 [VPS18], 133864099 [VPS33A], 133862972 [VPS39], 133877468 [VPS41]) --- 133857336 [RAB7A] group (133857336 [RAB7A], 133857814 [RAB7A], 133863458 [RAB7A], 133867359 [RAB7A], 133882424 [RAB7A])

Genes
133868683: sphingosine kinase 1 isoform X1 [K04718; EC 2.7.1.91]
133877666: mitogen-activated protein kinase homolog NTF6-like [K04371; EC 2.7.11.24]
133857605: mitogen-activated protein kinase kinase 6 [K04368; EC 2.7.12.2]
133851097: PWWP domain-containing protein 1-like [K17398; EC 2.1.1.37]
133870421: calcium-transporting ATPase 3, endoplasmic reticulum-type isoform X1 [K05853; EC 7.2.2.10]
133861518: protein-tyrosine-phosphatase IBR5 [K04459; EC 3.1.3.16, 3.1.3.48]
133867739: phospholipid-transporting ATPase 3 [K14802; EC 7.6.2.1]
133872547: phospholipid-transporting ATPase 1-like isoform X1 [K14802; EC 7.6.2.1]
133878828: phospholipid-transporting ATPase 1 [K14802; EC 7.6.2.1]
133859480: ALA-interacting subunit 1-like [K26935]
133868513: putative ALA-interacting subunit 2 [K26935]
133874862: ALA-interacting subunit 3-like [K26935]
133851230: rac-like GTP-binding protein RHO1 [K04392]
133857075: rac-like GTP-binding protein ARAC7 [K04392]
133860729: rac-like GTP-binding protein RAC2 [K04392]
133868442: rac-like GTP-binding protein RAC13 [K04392]
133870760: rac-like GTP-binding protein 5 [K04392]
133874867: rac-like GTP-binding protein 3 [K04392]
133879724: rac-like GTP-binding protein RAC2 isoform X1 [K04392]
133881558: rac-like GTP-binding protein RAC1 [K04392]
133851437: calreticulin [K08057]
133852169: calreticulin-3-like [K08057]
133879038: calreticulin-3-like [K08057]
133857874: ras-related protein RHN1-like isoform X1 [K07887]
133863359: ras-related protein RABF1-like [K07887]
133863363: ras-related protein RABF1-like [K07887]
133863364: uncharacterized protein LOC133863364 [K07887]
133863370: uncharacterized protein LOC133863370 [K07887]
133863890: ras-related protein RABF1 [K07887]
133864997: ras-related protein RHN1-like isoform X1 [K07887]
133868350: ras-related protein RABF2a isoform X1 [K07887]
133867613: vacuolar sorting protein 3 isoform X1 [K20177]
133862590: uncharacterized protein LOC133862590 [K20178]
133851419: vacuolar protein-sorting-associated protein 11 homolog [K20179]
133877565: protein VACUOLELESS1 [K20180]
133860785: vacuolar sorting protein 18 [K20181]
133864099: vacuolar protein-sorting-associated protein 33 homolog [K20182]
133862972: vacuolar sorting protein 39 [K20183]
133877468: vacuolar protein sorting-associated protein 41 homolog [K20184]
133857336: ras-related protein Rab7 isoform X1 [K07897; EC 3.6.5.2]
133857814: ras-related protein Rab7-like [K07897; EC 3.6.5.2]
133863458: ras-related protein Rab7 [K07897; EC 3.6.5.2]
133867359: ras-related protein Rab7 [K07897; EC 3.6.5.2]
133882424: ras-related protein Rab7 [K07897; EC 3.6.5.2]
133864963: probable vacuolar amino acid transporter YPQ1 [K23678]
133864797: arginase 1, mitochondrial [K01476; EC 3.5.3.1]
133871397: ornithine decarboxylase-like [K01581; EC 4.1.1.17]
133860123: cytochrome b-c1 complex subunit Rieske-4, mitochondrial-like [K00411; EC 7.1.1.8]
133863701: cytochrome b-c1 complex subunit Rieske-4, mitochondrial-like [K00411; EC 7.1.1.8]
133861219: triacylglycerol lipase 2-like isoform X1 [K01052; EC 3.1.1.13]
133882845: triacylglycerol lipase 1 [K01052; EC 3.1.1.13]
